Pathway: Hematopoietic cell lineage - Pongo abelii (Sumatran orangutan)
KEGG pathway pon04640
Organism: Pongo abelii (Sumatran orangutan) (Eukaryotes > Animals > Mammals > Primates)
Genes are placed on KEGG's reference pathway by orthology. The organism may not use every step.
Class: Organismal Systems > Immune system

## Genes
DNTT (100457001): DNA nucleotidylexotransferase isoform X1 [K00977; EC 2.7.7.31]
CD38 (100457558): ADP-ribosyl cyclase/cyclic ADP-ribose hydrolase 1 [K01242; EC 3.2.2.6, 2.4.99.20]
MME (100173750): neprilysin [K01389; EC 3.4.24.11]
TNF (100447558): tumor necrosis factor [K03156]
CD55 (100439403): complement decay-accelerating factor isoform X6 [K04006]
CD59 (100173870): CD59 glycoprotein precursor [K04008]
CR1 (100443325): complement receptor type 1 isoform X6 [K04011]
CR2 (103890063): complement receptor type 2 isoform X1 [K04012]
IL1A (100454009): interleukin-1 alpha [K04383]
IL1R1 (100172810): interleukin-1 receptor type 1 precursor [K04386]
IL1R2 (100440034): interleukin-1 receptor type 2 [K04387]
CD14 (100440068): monocyte differentiation antigen CD14 [K04391]
IL1B (100454379): interleukin-1 beta [K04519]
IL3 (100447057): interleukin-3 [K04736]
IL3RA (100462256): interleukin-3 receptor subunit alpha [K04737]
IL6R (100459702): interleukin-6 receptor subunit alpha isoform X2 [K05055]
IL11RA (100190822): interleukin-11 receptor subunit alpha precursor [K05056]
CSF3R (100433338): granulocyte colony-stimulating factor receptor isoform X1 [K05061]
CSF2RA (100452320): LOW QUALITY PROTEIN: granulocyte-macrophage colony-stimulating factor receptor subunit alpha-like [K05066]
100452697: granulocyte-macrophage colony-stimulating factor receptor subunit alpha isoform X1 [K05066]
129053507: granulocyte-macrophage colony-stimulating factor receptor subunit alpha-like [K05066]
IL5RA (100450437): interleukin-5 receptor subunit alpha isoform X2 [K05067]
IL2RA (100440118): interleukin-2 receptor subunit alpha [K05068]
IL4R (100449812): interleukin-4 receptor subunit alpha isoform X1 [K05071]
IL7R (100461835): interleukin-7 receptor subunit alpha isoform X1 [K05072]
IL9R (100448659): interleukin-9 receptor [K05073]
IL9R (100461113): interleukin-9 receptor [K05073]
EPOR (100452294): erythropoietin receptor [K05079]
CSF1R (100433386): macrophage colony-stimulating factor 1 receptor [K05090; EC 2.7.10.1]
KIT (100437110): mast/stem cell growth factor receptor Kit isoform X1 [K05091; EC 2.7.10.1]
FLT3 (100454731): receptor-type tyrosine-protein kinase FLT3 [K05092; EC 2.7.10.1]
IL6 (100453941): interleukin-6 isoform X2 [K05405]
IL11 (100452433): interleukin-11 [K05417]
CSF3 (100442480): granulocyte colony-stimulating factor isoform X2 [K05423]
CSF2 (100447424): granulocyte-macrophage colony-stimulating factor [K05427]
IL5 (100450694): interleukin-5 [K05428]
IL4 (100451705): interleukin-4 isoform X1 [K05430]
IL7 (100447454): interleukin-7 isoform X1 [K05431]
EPO (100459890): erythropoietin [K05437]
CSF1 (100452144): macrophage colony-stimulating factor 1 isoform X1 [K05453]
FLT3LG (100439816): fms-related tyrosine kinase 3 ligand isoform X9 [K05454]
KITLG (100459690): kit ligand isoform X1 [K05461]
CD44 (100172786): CD44 antigen precursor [K06256]
CD36 (100462480): platelet glycoprotein 4 [K06259]
GP5 (100457049): platelet glycoprotein V [K06260]
GP1BA (100459592): platelet glycoprotein Ib alpha chain [K06261]
GP1BB (100453789): platelet glycoprotein Ib beta chain [K06262]
GP9 (100455966): platelet glycoprotein IX [K06263]
100437208: T-cell surface glycoprotein CD1e, membrane-associated [K06448]
CD1B (100437583): T-cell surface glycoprotein CD1b [K06448]
CD1C (100437945): T-cell surface glycoprotein CD1c [K06448]
CD1A (100441496): T-cell surface glycoprotein CD1a isoform X1 [K06448]
CD1D (100441862): antigen-presenting glycoprotein CD1d [K06448]
CD2 (100432065): T-cell surface antigen CD2 [K06449]
CD3D (100440740): T-cell surface glycoprotein CD3 delta chain isoform X2 [K06450]
CD3E (100440004): T-cell surface glycoprotein CD3 epsilon chain [K06451]
CD3G (100440370): T-cell surface glycoprotein CD3 gamma chain isoform X1 [K06452]
CD4 (100452381): T-cell surface glycoprotein CD4 isoform X3 [K06454]
CD5 (100446127): T-cell surface glycoprotein CD5 [K06455]
CD7 (100458381): T-cell antigen CD7 [K06457]
CD8A (100454128): T-cell surface glycoprotein CD8 alpha chain [K06458]
CD8B (100451669): T-cell surface glycoprotein CD8 beta chain isoform X2 [K06459]
CD9 (100437437): CD9 antigen [K06460]
ITGAM (100439660): integrin alpha-M [K06461]
CD19 (100455587): B-lymphocyte antigen CD19 [K06465]
MS4A1 (100450751): B-lymphocyte antigen CD20 [K06466]
CD22 (112130233): B-cell receptor CD22 isoform X1 [K06467]
FCER2 (100459353): low affinity immunoglobulin epsilon Fc receptor [K06468]
112131626: low affinity immunoglobulin epsilon Fc receptor [K06468]
CD24 (100444956): signal transducer CD24 isoform X1 [K06469]
100440300: myeloid cell surface antigen CD33-like [K06473]
100442502: myeloid cell surface antigen CD33 [K06473]
100939904: myeloid cell surface antigen CD33-like [K06473]
CD34 (100437939): hematopoietic progenitor cell antigen CD34 isoform X1 [K06474]
CD37 (100432220): leukocyte antigen CD37 isoform X7 [K06475]
ITGA2B (100452800): integrin alpha-IIb [K06476]
ITGA1 (100439453): integrin alpha-1 [K06480]
ITGA3 (100459915): integrin alpha-3 [K06482]
ITGA4 (100441139): integrin alpha-4 [K06483]
ITGA5 (100453984): integrin alpha-5 isoform X2 [K06484]
ITGA6 (100442478): integrin alpha-6 isoform X1 [K06485]
ITGB3 (100445345): integrin beta-3 isoform X2 [K06493]
FCGR1A (100431914): high affinity immunoglobulin gamma Fc receptor I isoform X1 [K06498]
TFRC (100171944): transferrin receptor protein 1 [K06503]
GYPA (100462198): glycophorin-A isoform X1 [K06575]
100438181: HLA class II histocompatibility antigen, DP alpha 1 chain [K06752]
100442225: HLA class II histocompatibility antigen, DRB1-4 beta chain isoform X1 [K06752]
100442586: HLA class II histocompatibility antigen, DQ beta 2 chain isoform X1 [K06752]
100442956: HLA class II histocompatibility antigen, DQ alpha 2 chain [K06752]
POAB-DQA1 (100443317): HLA class II histocompatibility antigen, DQ alpha 2 chain [K06752]
100443682: HLA class II histocompatibility antigen, DO beta chain [K06752]
100443747: HLA class II histocompatibility antigen, DRB1-9 beta chain isoform X1 [K06752]
100444477: HLA class II histocompatibility antigen, DP beta 1 chain isoform X1 [K06752]
100448112: HLA class II histocompatibility antigen, DM alpha chain isoform X1 [K06752]
100448477: HLA class II histocompatibility antigen, DM beta chain [K06752]
100449199: LOW QUALITY PROTEIN: RLA class II histocompatibility antigen, DP alpha-1 chain-like [K06752]
100452885: MHC class II antigen [K06752]
100453254: HLA class II histocompatibility antigen, DRB1-11 beta chain isoform X1 [K06752]
100456477: HLA class II histocompatibility antigen, DR beta 5 chain isoform X1 [K06752]
100456830: HLA class II histocompatibility antigen, DR beta 4 chain-like [K06752]
POAB-DQB1 (100457574): HLA class II histocompatibility antigen, DQ beta 1 chain isoform X3 [K06752]
100458290: HLA class II histocompatibility antigen, DO alpha chain [K06752]
100460187: HLA class II histocompatibility antigen, DR alpha chain [K06752]
THPO (100452053): thrombopoietin isoform X1 [K06854]
100431520: immunoglobulin delta heavy chain-like [K06856]
100939054: immunoglobulin heavy variable 1-69-2 [K06856]
100939231: Ig heavy chain V region MOPC 141 [K06856]
100939294: uncharacterized protein LOC100939294 [K06856]
ANPEP (100440397): aminopeptidase N [K11140; EC 3.4.11.2]
